Organism: Solanum melongena
Source: PlantRegMap (part 2 of 2)
Method: promoter scan with the factor's binding motif, no further support

Genes with the motif in their promoter, continued:
Sme2.5_03768.1_g00005.1, Sme2.5_03768.1_g00006.1, Sme2.5_03768.1_g00009.1, Sme2.5_03773.1_g00005.1, Sme2.5_03773.1_g00010.1, Sme2.5_03785.1_g00001.1, Sme2.5_03788.1_g00004.1, Sme2.5_03798.1_g00002.1, Sme2.5_03802.1_g00005.1, Sme2.5_03810.1_g00004.1, Sme2.5_03827.1_g00002.1, Sme2.5_03842.1_g00004.1, Sme2.5_03842.1_g00005.1, Sme2.5_03843.1_g00006.1, Sme2.5_03855.1_g00001.1, Sme2.5_03864.1_g00007.1, Sme2.5_03877.1_g00004.1, Sme2.5_03877.1_g00007.1, Sme2.5_03882.1_g00003.1, Sme2.5_03884.1_g00003.1, Sme2.5_03898.1_g00001.1, Sme2.5_03920.1_g00002.1, Sme2.5_03930.1_g00003.1, Sme2.5_03935.1_g00004.1, Sme2.5_03955.1_g00001.1,
Sme2.5_03955.1_g00002.1, Sme2.5_03976.1_g00007.1, Sme2.5_03996.1_g00006.1, Sme2.5_03999.1_g00005.1, Sme2.5_04011.1_g00001.1, Sme2.5_04043.1_g00003.1, Sme2.5_04047.1_g00002.1, Sme2.5_04048.1_g00006.1, Sme2.5_04060.1_g00005.1, Sme2.5_04068.1_g00003.1, Sme2.5_04069.1_g00008.1, Sme2.5_04081.1_g00001.1, Sme2.5_04081.1_g00002.1, Sme2.5_04084.1_g00001.1, Sme2.5_04084.1_g00004.1, Sme2.5_04084.1_g00005.1, Sme2.5_04084.1_g00006.1, Sme2.5_04091.1_g00001.1, Sme2.5_04094.1_g00001.1, Sme2.5_04099.1_g00003.1, Sme2.5_04120.1_g00002.1, Sme2.5_04125.1_g00001.1, Sme2.5_04146.1_g00005.1, Sme2.5_04148.1_g00002.1, Sme2.5_04157.1_g00004.1,
Sme2.5_04169.1_g00005.1, Sme2.5_04181.1_g00004.1, Sme2.5_04183.1_g00006.1, Sme2.5_04204.1_g00007.1, Sme2.5_04208.1_g00001.1, Sme2.5_04214.1_g00004.1, Sme2.5_04218.1_g00006.1, Sme2.5_04226.1_g00006.1, Sme2.5_04249.1_g00005.1, Sme2.5_04258.1_g00001.1, Sme2.5_04269.1_g00001.1, Sme2.5_04287.1_g00006.1, Sme2.5_04292.1_g00005.1, Sme2.5_04294.1_g00001.1, Sme2.5_04306.1_g00006.1, Sme2.5_04329.1_g00003.1, Sme2.5_04350.1_g00007.1, Sme2.5_04370.1_g00002.1, Sme2.5_04395.1_g00002.1, Sme2.5_04405.1_g00001.1, Sme2.5_04405.1_g00006.1, Sme2.5_04410.1_g00003.1, Sme2.5_04442.1_g00006.1, Sme2.5_04445.1_g00001.1, Sme2.5_04458.1_g00003.1,
Sme2.5_04459.1_g00002.1, Sme2.5_04473.1_g00004.1, Sme2.5_04484.1_g00001.1, Sme2.5_04498.1_g00004.1, Sme2.5_04519.1_g00005.1, Sme2.5_04527.1_g00003.1, Sme2.5_04530.1_g00004.1, Sme2.5_04531.1_g00003.1, Sme2.5_04532.1_g00003.1, Sme2.5_04547.1_g00003.1, Sme2.5_04579.1_g00001.1, Sme2.5_04581.1_g00009.1, Sme2.5_04615.1_g00004.1, Sme2.5_04620.1_g00006.1, Sme2.5_04623.1_g00001.1, Sme2.5_04638.1_g00009.1, Sme2.5_04663.1_g00001.1, Sme2.5_04709.1_g00007.1, Sme2.5_04723.1_g00004.1, Sme2.5_04732.1_g00004.1, Sme2.5_04733.1_g00004.1, Sme2.5_04734.1_g00001.1, Sme2.5_04736.1_g00002.1, Sme2.5_04736.1_g00003.1, Sme2.5_04757.1_g00002.1,
Sme2.5_04759.1_g00002.1, Sme2.5_04759.1_g00011.1, Sme2.5_04759.1_g00012.1, Sme2.5_04777.1_g00002.1, Sme2.5_04781.1_g00013.1, Sme2.5_04795.1_g00004.1, Sme2.5_04816.1_g00009.1, Sme2.5_04829.1_g00004.1, Sme2.5_04836.1_g00002.1, Sme2.5_04898.1_g00003.1, Sme2.5_04909.1_g00002.1, Sme2.5_04912.1_g00007.1, Sme2.5_04919.1_g00003.1, Sme2.5_04919.1_g00004.1, Sme2.5_04933.1_g00004.1, Sme2.5_04936.1_g00001.1, Sme2.5_04959.1_g00004.1, Sme2.5_04974.1_g00002.1, Sme2.5_04994.1_g00005.1, Sme2.5_05019.1_g00002.1, Sme2.5_05034.1_g00003.1, Sme2.5_05040.1_g00001.1, Sme2.5_05052.1_g00002.1, Sme2.5_05083.1_g00004.1, Sme2.5_05095.1_g00002.1,
Sme2.5_05103.1_g00004.1, Sme2.5_05111.1_g00004.1, Sme2.5_05119.1_g00006.1, Sme2.5_05129.1_g00003.1, Sme2.5_05144.1_g00004.1, Sme2.5_05153.1_g00006.1, Sme2.5_05155.1_g00001.1, Sme2.5_05170.1_g00003.1, Sme2.5_05174.1_g00004.1, Sme2.5_05178.1_g00003.1, Sme2.5_05185.1_g00003.1, Sme2.5_05185.1_g00004.1, Sme2.5_05193.1_g00007.1, Sme2.5_05210.1_g00002.1, Sme2.5_05214.1_g00003.1, Sme2.5_05240.1_g00005.1, Sme2.5_05241.1_g00001.1, Sme2.5_05247.1_g00010.1, Sme2.5_05262.1_g00005.1, Sme2.5_05262.1_g00006.1, Sme2.5_05293.1_g00002.1, Sme2.5_05308.1_g00002.1, Sme2.5_05323.1_g00001.1, Sme2.5_05345.1_g00004.1, Sme2.5_05363.1_g00002.1,
Sme2.5_05372.1_g00005.1, Sme2.5_05376.1_g00002.1, Sme2.5_05379.1_g00004.1, Sme2.5_05391.1_g00001.1, Sme2.5_05401.1_g00001.1, Sme2.5_05406.1_g00003.1, Sme2.5_05409.1_g00001.1, Sme2.5_05423.1_g00003.1, Sme2.5_05440.1_g00005.1, Sme2.5_05444.1_g00005.1, Sme2.5_05444.1_g00006.1, Sme2.5_05447.1_g00006.1, Sme2.5_05467.1_g00003.1, Sme2.5_05481.1_g00002.1, Sme2.5_05592.1_g00004.1, Sme2.5_05592.1_g00005.1, Sme2.5_05592.1_g00006.1, Sme2.5_05594.1_g00002.1, Sme2.5_05594.1_g00003.1, Sme2.5_05602.1_g00002.1, Sme2.5_05618.1_g00001.1, Sme2.5_05627.1_g00002.1, Sme2.5_05640.1_g00003.1, Sme2.5_05651.1_g00002.1, Sme2.5_05692.1_g00004.1,
Sme2.5_05694.1_g00001.1, Sme2.5_05701.1_g00003.1, Sme2.5_05701.1_g00004.1, Sme2.5_05704.1_g00001.1, Sme2.5_05722.1_g00005.1, Sme2.5_05733.1_g00006.1, Sme2.5_05742.1_g00001.1, Sme2.5_05785.1_g00003.1, Sme2.5_05799.1_g00001.1, Sme2.5_05801.1_g00001.1, Sme2.5_05807.1_g00002.1, Sme2.5_05811.1_g00001.1, Sme2.5_05831.1_g00002.1, Sme2.5_05832.1_g00003.1, Sme2.5_05835.1_g00002.1, Sme2.5_05841.1_g00001.1, Sme2.5_05845.1_g00005.1, Sme2.5_05878.1_g00002.1, Sme2.5_05882.1_g00005.1, Sme2.5_05896.1_g00002.1, Sme2.5_05899.1_g00004.1, Sme2.5_05899.1_g00005.1, Sme2.5_05912.1_g00004.1, Sme2.5_05925.1_g00003.1, Sme2.5_05926.1_g00006.1,
Sme2.5_05937.1_g00001.1, Sme2.5_05937.1_g00002.1, Sme2.5_05937.1_g00003.1, Sme2.5_05937.1_g00004.1, Sme2.5_05946.1_g00002.1, Sme2.5_05946.1_g00006.1, Sme2.5_05948.1_g00008.1, Sme2.5_05962.1_g00002.1, Sme2.5_05967.1_g00006.1, Sme2.5_05974.1_g00002.1, Sme2.5_05975.1_g00003.1, Sme2.5_06002.1_g00003.1, Sme2.5_06062.1_g00001.1, Sme2.5_06107.1_g00003.1, Sme2.5_06117.1_g00002.1, Sme2.5_06150.1_g00001.1, Sme2.5_06154.1_g00002.1, Sme2.5_06158.1_g00001.1, Sme2.5_06185.1_g00004.1, Sme2.5_06196.1_g00003.1, Sme2.5_06202.1_g00003.1, Sme2.5_06234.1_g00002.1, Sme2.5_06311.1_g00002.1, Sme2.5_06331.1_g00001.1, Sme2.5_06345.1_g00002.1,
Sme2.5_06347.1_g00002.1, Sme2.5_06355.1_g00003.1, Sme2.5_06361.1_g00003.1, Sme2.5_06367.1_g00001.1, Sme2.5_06381.1_g00003.1, Sme2.5_06385.1_g00006.1, Sme2.5_06389.1_g00004.1, Sme2.5_06419.1_g00003.1, Sme2.5_06433.1_g00007.1, Sme2.5_06435.1_g00003.1, Sme2.5_06449.1_g00002.1, Sme2.5_06461.1_g00002.1, Sme2.5_06466.1_g00002.1, Sme2.5_06482.1_g00002.1, Sme2.5_06484.1_g00004.1, Sme2.5_06507.1_g00005.1, Sme2.5_06536.1_g00001.1, Sme2.5_06538.1_g00003.1, Sme2.5_06541.1_g00003.1, Sme2.5_06553.1_g00002.1, Sme2.5_06569.1_g00001.1, Sme2.5_06579.1_g00001.1, Sme2.5_06599.1_g00002.1, Sme2.5_06604.1_g00004.1, Sme2.5_06607.1_g00001.1,
Sme2.5_06630.1_g00008.1, Sme2.5_06633.1_g00004.1, Sme2.5_06655.1_g00007.1, Sme2.5_06660.1_g00003.1, Sme2.5_06667.1_g00005.1, Sme2.5_06684.1_g00002.1, Sme2.5_06694.1_g00002.1, Sme2.5_06756.1_g00007.1, Sme2.5_06771.1_g00001.1, Sme2.5_06802.1_g00002.1, Sme2.5_06808.1_g00002.1, Sme2.5_06810.1_g00008.1, Sme2.5_06823.1_g00002.1, Sme2.5_06846.1_g00002.1, Sme2.5_06874.1_g00005.1, Sme2.5_06876.1_g00004.1, Sme2.5_06893.1_g00003.1, Sme2.5_06897.1_g00004.1, Sme2.5_06927.1_g00006.1, Sme2.5_06968.1_g00004.1, Sme2.5_07009.1_g00001.1, Sme2.5_07009.1_g00002.1, Sme2.5_07009.1_g00004.1, Sme2.5_07018.1_g00011.1, Sme2.5_07036.1_g00001.1,
Sme2.5_07055.1_g00014.1, Sme2.5_07057.1_g00004.1, Sme2.5_07057.1_g00005.1, Sme2.5_07069.1_g00004.1, Sme2.5_07081.1_g00005.1, Sme2.5_07100.1_g00001.1, Sme2.5_07100.1_g00004.1, Sme2.5_07100.1_g00005.1, Sme2.5_07116.1_g00002.1, Sme2.5_07117.1_g00003.1, Sme2.5_07134.1_g00001.1, Sme2.5_07176.1_g00002.1, Sme2.5_07185.1_g00001.1, Sme2.5_07194.1_g00001.1, Sme2.5_07203.1_g00002.1, Sme2.5_07216.1_g00004.1, Sme2.5_07241.1_g00002.1, Sme2.5_07267.1_g00006.1, Sme2.5_07296.1_g00002.1, Sme2.5_07320.1_g00003.1, Sme2.5_07369.1_g00003.1, Sme2.5_07370.1_g00002.1, Sme2.5_07384.1_g00001.1, Sme2.5_07406.1_g00002.1, Sme2.5_07408.1_g00003.1,
Sme2.5_07463.1_g00005.1, Sme2.5_07484.1_g00002.1, Sme2.5_07484.1_g00003.1, Sme2.5_07484.1_g00006.1, Sme2.5_07537.1_g00005.1, Sme2.5_07540.1_g00002.1, Sme2.5_07558.1_g00002.1, Sme2.5_07561.1_g00003.1, Sme2.5_07580.1_g00001.1, Sme2.5_07580.1_g00002.1, Sme2.5_07605.1_g00003.1, Sme2.5_07643.1_g00003.1, Sme2.5_07657.1_g00001.1, Sme2.5_07658.1_g00001.1, Sme2.5_07677.1_g00001.1, Sme2.5_07677.1_g00002.1, Sme2.5_07677.1_g00006.1, Sme2.5_07684.1_g00004.1, Sme2.5_07709.1_g00004.1, Sme2.5_07712.1_g00002.1, Sme2.5_07741.1_g00004.1, Sme2.5_07745.1_g00004.1, Sme2.5_07751.1_g00002.1, Sme2.5_07796.1_g00003.1, Sme2.5_07797.1_g00001.1,
Sme2.5_07802.1_g00001.1, Sme2.5_07805.1_g00001.1, Sme2.5_07813.1_g00003.1, Sme2.5_07892.1_g00001.1, Sme2.5_07925.1_g00004.1, Sme2.5_07981.1_g00005.1, Sme2.5_07985.1_g00002.1, Sme2.5_08014.1_g00002.1, Sme2.5_08022.1_g00003.1, Sme2.5_08045.1_g00003.1, Sme2.5_08046.1_g00002.1, Sme2.5_08058.1_g00006.1, Sme2.5_08108.1_g00004.1, Sme2.5_08135.1_g00003.1, Sme2.5_08153.1_g00004.1, Sme2.5_08179.1_g00001.1, Sme2.5_08196.1_g00003.1, Sme2.5_08196.1_g00004.1, Sme2.5_08219.1_g00003.1, Sme2.5_08241.1_g00001.1, Sme2.5_08241.1_g00002.1, Sme2.5_08260.1_g00002.1, Sme2.5_08265.1_g00001.1, Sme2.5_08267.1_g00002.1, Sme2.5_08305.1_g00002.1,
Sme2.5_08308.1_g00001.1, Sme2.5_08368.1_g00003.1, Sme2.5_08392.1_g00004.1, Sme2.5_08393.1_g00001.1, Sme2.5_08401.1_g00001.1, Sme2.5_08410.1_g00001.1, Sme2.5_08413.1_g00002.1, Sme2.5_08431.1_g00002.1, Sme2.5_08487.1_g00001.1, Sme2.5_08511.1_g00004.1, Sme2.5_08532.1_g00001.1, Sme2.5_08571.1_g00003.1, Sme2.5_08593.1_g00001.1, Sme2.5_08607.1_g00001.1, Sme2.5_08647.1_g00001.1, Sme2.5_08654.1_g00002.1, Sme2.5_08704.1_g00002.1, Sme2.5_08713.1_g00001.1, Sme2.5_08719.1_g00001.1, Sme2.5_08730.1_g00003.1, Sme2.5_08739.1_g00002.1, Sme2.5_08739.1_g00003.1, Sme2.5_08746.1_g00001.1, Sme2.5_08748.1_g00003.1, Sme2.5_08775.1_g00002.1,
Sme2.5_08787.1_g00001.1, Sme2.5_08796.1_g00001.1, Sme2.5_08796.1_g00002.1, Sme2.5_08809.1_g00006.1, Sme2.5_08826.1_g00004.1, Sme2.5_08828.1_g00002.1, Sme2.5_08831.1_g00002.1, Sme2.5_08838.1_g00003.1, Sme2.5_08842.1_g00001.1, Sme2.5_08885.1_g00001.1, Sme2.5_08947.1_g00001.1, Sme2.5_08952.1_g00001.1, Sme2.5_08952.1_g00002.1, Sme2.5_08952.1_g00003.1, Sme2.5_08959.1_g00004.1, Sme2.5_08964.1_g00001.1, Sme2.5_08973.1_g00001.1, Sme2.5_08973.1_g00005.1, Sme2.5_09019.1_g00004.1, Sme2.5_09020.1_g00003.1, Sme2.5_09027.1_g00001.1, Sme2.5_09063.1_g00001.1, Sme2.5_09103.1_g00005.1, Sme2.5_09103.1_g00008.1, Sme2.5_09142.1_g00001.1,
Sme2.5_09146.1_g00003.1, Sme2.5_09146.1_g00004.1, Sme2.5_09177.1_g00003.1, Sme2.5_09221.1_g00002.1, Sme2.5_09245.1_g00001.1, Sme2.5_09253.1_g00002.1, Sme2.5_09253.1_g00003.1, Sme2.5_09305.1_g00003.1, Sme2.5_09308.1_g00004.1, Sme2.5_09339.1_g00001.1, Sme2.5_09421.1_g00002.1, Sme2.5_09453.1_g00001.1, Sme2.5_09478.1_g00002.1, Sme2.5_09484.1_g00005.1, Sme2.5_09497.1_g00003.1, Sme2.5_09497.1_g00006.1, Sme2.5_09507.1_g00003.1, Sme2.5_09509.1_g00004.1, Sme2.5_09516.1_g00003.1, Sme2.5_09527.1_g00003.1, Sme2.5_09561.1_g00002.1, Sme2.5_09582.1_g00003.1, Sme2.5_09601.1_g00001.1, Sme2.5_09638.1_g00002.1, Sme2.5_09659.1_g00001.1,
Sme2.5_09662.1_g00008.1, Sme2.5_09709.1_g00002.1, Sme2.5_09733.1_g00001.1, Sme2.5_09772.1_g00002.1, Sme2.5_09774.1_g00002.1, Sme2.5_09785.1_g00003.1, Sme2.5_09788.1_g00005.1, Sme2.5_09815.1_g00001.1, Sme2.5_09820.1_g00002.1, Sme2.5_09833.1_g00002.1, Sme2.5_09887.1_g00002.1, Sme2.5_09898.1_g00002.1, Sme2.5_09901.1_g00003.1, Sme2.5_09942.1_g00001.1, Sme2.5_09954.1_g00002.1, Sme2.5_09987.1_g00002.1, Sme2.5_10058.1_g00001.1, Sme2.5_10087.1_g00001.1, Sme2.5_10094.1_g00002.1, Sme2.5_10127.1_g00001.1, Sme2.5_10131.1_g00002.1, Sme2.5_10140.1_g00003.1, Sme2.5_10178.1_g00001.1, Sme2.5_10207.1_g00001.1, Sme2.5_10216.1_g00001.1,
Sme2.5_10242.1_g00005.1, Sme2.5_10268.1_g00001.1, Sme2.5_10299.1_g00005.1, Sme2.5_10300.1_g00001.1, Sme2.5_10306.1_g00002.1, Sme2.5_10312.1_g00001.1, Sme2.5_10323.1_g00001.1, Sme2.5_10331.1_g00001.1, Sme2.5_10351.1_g00001.1, Sme2.5_10352.1_g00005.1, Sme2.5_10386.1_g00004.1, Sme2.5_10391.1_g00002.1, Sme2.5_10391.1_g00007.1, Sme2.5_10393.1_g00003.1, Sme2.5_10393.1_g00004.1, Sme2.5_10402.1_g00007.1, Sme2.5_10428.1_g00004.1, Sme2.5_10451.1_g00002.1, Sme2.5_10468.1_g00006.1, Sme2.5_10508.1_g00002.1, Sme2.5_10525.1_g00002.1, Sme2.5_10525.1_g00004.1, Sme2.5_10541.1_g00002.1, Sme2.5_10605.1_g00001.1, Sme2.5_10623.1_g00001.1,
Sme2.5_10639.1_g00003.1, Sme2.5_10667.1_g00001.1, Sme2.5_10694.1_g00002.1, Sme2.5_10775.1_g00001.1, Sme2.5_10820.1_g00001.1, Sme2.5_10848.1_g00002.1, Sme2.5_10856.1_g00001.1, Sme2.5_10857.1_g00001.1, Sme2.5_10857.1_g00002.1, Sme2.5_10903.1_g00003.1, Sme2.5_10903.1_g00007.1, Sme2.5_10907.1_g00002.1, Sme2.5_10924.1_g00001.1, Sme2.5_10936.1_g00001.1, Sme2.5_10959.1_g00002.1, Sme2.5_10964.1_g00001.1, Sme2.5_10985.1_g00002.1, Sme2.5_11008.1_g00001.1, Sme2.5_11037.1_g00001.1, Sme2.5_11068.1_g00001.1, Sme2.5_11071.1_g00001.1, Sme2.5_11081.1_g00001.1, Sme2.5_11087.1_g00004.1, Sme2.5_11093.1_g00001.1, Sme2.5_11093.1_g00002.1,
Sme2.5_11179.1_g00003.1, Sme2.5_11181.1_g00003.1, Sme2.5_11192.1_g00001.1, Sme2.5_11202.1_g00001.1, Sme2.5_11213.1_g00002.1, Sme2.5_11220.1_g00002.1, Sme2.5_11228.1_g00001.1, Sme2.5_11276.1_g00001.1, Sme2.5_11335.1_g00001.1, Sme2.5_11359.1_g00004.1, Sme2.5_11360.1_g00001.1, Sme2.5_11379.1_g00005.1, Sme2.5_11379.1_g00006.1, Sme2.5_11398.1_g00001.1, Sme2.5_11421.1_g00001.1, Sme2.5_11421.1_g00002.1, Sme2.5_11428.1_g00002.1, Sme2.5_11438.1_g00001.1, Sme2.5_11490.1_g00001.1, Sme2.5_11491.1_g00001.1, Sme2.5_11494.1_g00001.1, Sme2.5_11506.1_g00001.1, Sme2.5_11519.1_g00002.1, Sme2.5_11520.1_g00002.1, Sme2.5_11580.1_g00001.1,
Sme2.5_11600.1_g00001.1, Sme2.5_11600.1_g00002.1, Sme2.5_11603.1_g00002.1, Sme2.5_11620.1_g00001.1, Sme2.5_11620.1_g00002.1, Sme2.5_11652.1_g00002.1, Sme2.5_11708.1_g00003.1, Sme2.5_11732.1_g00001.1, Sme2.5_11740.1_g00003.1, Sme2.5_11847.1_g00001.1, Sme2.5_11856.1_g00002.1, Sme2.5_11911.1_g00002.1, Sme2.5_11932.1_g00003.1, Sme2.5_11932.1_g00004.1, Sme2.5_11971.1_g00001.1, Sme2.5_11981.1_g00001.1, Sme2.5_11996.1_g00002.1, Sme2.5_12029.1_g00001.1, Sme2.5_12066.1_g00001.1, Sme2.5_12078.1_g00001.1, Sme2.5_12086.1_g00001.1, Sme2.5_12100.1_g00001.1, Sme2.5_12100.1_g00003.1, Sme2.5_12100.1_g00004.1, Sme2.5_12103.1_g00001.1,
Sme2.5_12103.1_g00002.1, Sme2.5_12113.1_g00004.1, Sme2.5_12156.1_g00001.1, Sme2.5_12156.1_g00002.1, Sme2.5_12239.1_g00001.1, Sme2.5_12245.1_g00001.1, Sme2.5_12245.1_g00002.1, Sme2.5_12261.1_g00003.1, Sme2.5_12267.1_g00004.1, Sme2.5_12345.1_g00001.1, Sme2.5_12365.1_g00004.1, Sme2.5_12366.1_g00001.1, Sme2.5_12384.1_g00004.1, Sme2.5_12391.1_g00001.1, Sme2.5_12391.1_g00002.1, Sme2.5_12406.1_g00001.1, Sme2.5_12490.1_g00001.1, Sme2.5_12621.1_g00001.1, Sme2.5_12623.1_g00001.1, Sme2.5_12635.1_g00002.1, Sme2.5_12635.1_g00003.1, Sme2.5_12699.1_g00003.1, Sme2.5_12699.1_g00004.1, Sme2.5_12729.1_g00002.1, Sme2.5_12847.1_g00002.1,
Sme2.5_12851.1_g00001.1, Sme2.5_12894.1_g00001.1, Sme2.5_12943.1_g00001.1, Sme2.5_12966.1_g00001.1, Sme2.5_12966.1_g00002.1, Sme2.5_13005.1_g00001.1, Sme2.5_13041.1_g00002.1, Sme2.5_13063.1_g00001.1, Sme2.5_13112.1_g00002.1, Sme2.5_13121.1_g00002.1, Sme2.5_13144.1_g00001.1, Sme2.5_13156.1_g00003.1, Sme2.5_13205.1_g00001.1, Sme2.5_13229.1_g00001.1, Sme2.5_13252.1_g00002.1, Sme2.5_13361.1_g00001.1, Sme2.5_13376.1_g00001.1, Sme2.5_13421.1_g00001.1, Sme2.5_13458.1_g00001.1, Sme2.5_13498.1_g00001.1, Sme2.5_13504.1_g00002.1, Sme2.5_13543.1_g00001.1, Sme2.5_13578.1_g00001.1, Sme2.5_13638.1_g00001.1, Sme2.5_13760.1_g00001.1,
Sme2.5_13790.1_g00003.1, Sme2.5_13831.1_g00002.1, Sme2.5_13845.1_g00002.1, Sme2.5_13874.1_g00003.1, Sme2.5_13881.1_g00001.1, Sme2.5_13888.1_g00001.1, Sme2.5_13899.1_g00001.1, Sme2.5_13946.1_g00002.1, Sme2.5_14017.1_g00001.1, Sme2.5_14047.1_g00002.1, Sme2.5_14068.1_g00001.1, Sme2.5_14085.1_g00001.1, Sme2.5_14210.1_g00002.1, Sme2.5_14211.1_g00001.1, Sme2.5_14211.1_g00002.1, Sme2.5_14287.1_g00001.1, Sme2.5_14352.1_g00001.1, Sme2.5_14361.1_g00005.1, Sme2.5_14399.1_g00002.1, Sme2.5_14423.1_g00001.1, Sme2.5_14449.1_g00003.1, Sme2.5_14484.1_g00001.1, Sme2.5_14501.1_g00002.1, Sme2.5_14507.1_g00002.1, Sme2.5_14575.1_g00001.1,
Sme2.5_14623.1_g00003.1, Sme2.5_14652.1_g00002.1, Sme2.5_14676.1_g00003.1, Sme2.5_14803.1_g00001.1, Sme2.5_14806.1_g00003.1, Sme2.5_14807.1_g00001.1, Sme2.5_14807.1_g00003.1, Sme2.5_14902.1_g00002.1, Sme2.5_14936.1_g00001.1, Sme2.5_14953.1_g00004.1, Sme2.5_14961.1_g00002.1, Sme2.5_15047.1_g00002.1, Sme2.5_15058.1_g00001.1, Sme2.5_15076.1_g00001.1, Sme2.5_15076.1_g00002.1, Sme2.5_15167.1_g00001.1, Sme2.5_15182.1_g00001.1, Sme2.5_15278.1_g00002.1, Sme2.5_15318.1_g00001.1, Sme2.5_15318.1_g00002.1, Sme2.5_15360.1_g00002.1, Sme2.5_15415.1_g00001.1, Sme2.5_15592.1_g00002.1, Sme2.5_15592.1_g00003.1, Sme2.5_15602.1_g00001.1,
Sme2.5_15617.1_g00001.1, Sme2.5_15628.1_g00001.1, Sme2.5_15628.1_g00002.1, Sme2.5_15628.1_g00003.1, Sme2.5_15653.1_g00001.1, Sme2.5_15696.1_g00002.1, Sme2.5_15708.1_g00002.1, Sme2.5_15723.1_g00001.1, Sme2.5_15755.1_g00001.1, Sme2.5_15762.1_g00001.1, Sme2.5_15805.1_g00002.1, Sme2.5_15810.1_g00001.1, Sme2.5_15810.1_g00003.1, Sme2.5_15833.1_g00001.1, Sme2.5_15865.1_g00001.1, Sme2.5_15880.1_g00001.1, Sme2.5_15882.1_g00001.1, Sme2.5_15897.1_g00001.1, Sme2.5_15918.1_g00001.1, Sme2.5_16010.1_g00001.1, Sme2.5_16073.1_g00001.1, Sme2.5_16102.1_g00002.1, Sme2.5_16156.1_g00001.1, Sme2.5_16156.1_g00002.1, Sme2.5_16177.1_g00001.1,
Sme2.5_16236.1_g00001.1, Sme2.5_16336.1_g00001.1, Sme2.5_16348.1_g00001.1, Sme2.5_16362.1_g00001.1, Sme2.5_16363.1_g00002.1, Sme2.5_16525.1_g00002.1, Sme2.5_16526.1_g00002.1, Sme2.5_16581.1_g00001.1, Sme2.5_16581.1_g00002.1, Sme2.5_16640.1_g00002.1, Sme2.5_16723.1_g00001.1, Sme2.5_16735.1_g00001.1, Sme2.5_16790.1_g00002.1, Sme2.5_16833.1_g00001.1, Sme2.5_16836.1_g00001.1, Sme2.5_16844.1_g00001.1, Sme2.5_16897.1_g00001.1, Sme2.5_17044.1_g00002.1, Sme2.5_17057.1_g00001.1, Sme2.5_17065.1_g00001.1, Sme2.5_17136.1_g00001.1, Sme2.5_17139.1_g00001.1, Sme2.5_17211.1_g00001.1, Sme2.5_17228.1_g00001.1, Sme2.5_17238.1_g00004.1,
Sme2.5_17387.1_g00002.1, Sme2.5_17471.1_g00001.1, Sme2.5_17471.1_g00002.1, Sme2.5_17749.1_g00001.1, Sme2.5_17749.1_g00006.1, Sme2.5_17853.1_g00001.1, Sme2.5_17853.1_g00002.1, Sme2.5_17866.1_g00002.1, Sme2.5_17932.1_g00001.1, Sme2.5_18080.1_g00001.1, Sme2.5_18085.1_g00001.1, Sme2.5_18210.1_g00002.1, Sme2.5_18213.1_g00001.1, Sme2.5_18251.1_g00003.1, Sme2.5_18251.1_g00004.1, Sme2.5_18272.1_g00001.1, Sme2.5_18338.1_g00003.1, Sme2.5_18338.1_g00004.1, Sme2.5_18568.1_g00002.1, Sme2.5_18572.1_g00001.1, Sme2.5_18713.1_g00003.1, Sme2.5_18713.1_g00004.1, Sme2.5_18776.1_g00001.1, Sme2.5_18790.1_g00001.1, Sme2.5_18790.1_g00002.1,
Sme2.5_18878.1_g00002.1, Sme2.5_18940.1_g00002.1, Sme2.5_18981.1_g00001.1, Sme2.5_19095.1_g00001.1, Sme2.5_19099.1_g00002.1, Sme2.5_19099.1_g00003.1, Sme2.5_19172.1_g00001.1, Sme2.5_19187.1_g00001.1, Sme2.5_19270.1_g00001.1, Sme2.5_19309.1_g00001.1, Sme2.5_19356.1_g00001.1, Sme2.5_19472.1_g00001.1, Sme2.5_19472.1_g00002.1, Sme2.5_19472.1_g00003.1, Sme2.5_19600.1_g00001.1, Sme2.5_19730.1_g00002.1, Sme2.5_19739.1_g00002.1, Sme2.5_19952.1_g00002.1, Sme2.5_19963.1_g00001.1, Sme2.5_20083.1_g00001.1, Sme2.5_20220.1_g00001.1, Sme2.5_20394.1_g00001.1, Sme2.5_20429.1_g00001.1, Sme2.5_20451.1_g00001.1, Sme2.5_20838.1_g00001.1,
Sme2.5_20874.1_g00001.1, Sme2.5_20949.1_g00001.1, Sme2.5_20949.1_g00002.1, Sme2.5_21048.1_g00001.1, Sme2.5_21087.1_g00001.1, Sme2.5_21119.1_g00001.1, Sme2.5_21175.1_g00001.1, Sme2.5_21440.1_g00001.1, Sme2.5_21440.1_g00002.1, Sme2.5_21456.1_g00001.1, Sme2.5_21500.1_g00002.1, Sme2.5_21554.1_g00001.1, Sme2.5_21782.1_g00001.1, Sme2.5_22075.1_g00001.1, Sme2.5_22130.1_g00001.1, Sme2.5_22153.1_g00001.1, Sme2.5_22212.1_g00001.1, Sme2.5_22412.1_g00001.1, Sme2.5_22522.1_g00001.1, Sme2.5_22691.1_g00003.1, Sme2.5_22992.1_g00001.1, Sme2.5_23009.1_g00001.1, Sme2.5_23056.1_g00001.1, Sme2.5_23060.1_g00001.1, Sme2.5_23211.1_g00001.1,
Sme2.5_23227.1_g00002.1, Sme2.5_23247.1_g00001.1, Sme2.5_23307.1_g00001.1, Sme2.5_23333.1_g00001.1, Sme2.5_23723.1_g00001.1, Sme2.5_23781.1_g00001.1, Sme2.5_23859.1_g00001.1, Sme2.5_23859.1_g00002.1, Sme2.5_24073.1_g00001.1, Sme2.5_24088.1_g00001.1, Sme2.5_24195.1_g00001.1, Sme2.5_24239.1_g00001.1, Sme2.5_24370.1_g00001.1, Sme2.5_24538.1_g00001.1, Sme2.5_24586.1_g00001.1, Sme2.5_24727.1_g00001.1, Sme2.5_24737.1_g00001.1, Sme2.5_24767.1_g00001.1, Sme2.5_24840.1_g00001.1, Sme2.5_24847.1_g00002.1, Sme2.5_24961.1_g00001.1, Sme2.5_25019.1_g00001.1, Sme2.5_25099.1_g00001.1, Sme2.5_25211.1_g00001.1, Sme2.5_25218.1_g00001.1,
Sme2.5_25268.1_g00001.1, Sme2.5_25270.1_g00001.1, Sme2.5_25594.1_g00001.1, Sme2.5_25594.1_g00002.1, Sme2.5_25638.1_g00001.1, Sme2.5_25718.1_g00002.1, Sme2.5_25824.1_g00001.1, Sme2.5_25924.1_g00001.1, Sme2.5_25947.1_g00001.1, Sme2.5_26142.1_g00001.1, Sme2.5_26404.1_g00001.1, Sme2.5_26878.1_g00001.1, Sme2.5_27102.1_g00001.1, Sme2.5_27518.1_g00001.1, Sme2.5_27641.1_g00002.1, Sme2.5_27649.1_g00001.1, Sme2.5_27733.1_g00001.1, Sme2.5_28045.1_g00001.1, Sme2.5_28578.1_g00001.1, Sme2.5_28695.1_g00001.1, Sme2.5_28919.1_g00001.1, Sme2.5_28973.1_g00001.1, Sme2.5_29132.1_g00001.1, Sme2.5_29132.1_g00002.1, Sme2.5_29450.1_g00001.1,
Sme2.5_29617.1_g00001.1, Sme2.5_29642.1_g00001.1, Sme2.5_29866.1_g00001.1, Sme2.5_29867.1_g00001.1, Sme2.5_29938.1_g00001.1, Sme2.5_29957.1_g00001.1, Sme2.5_29970.1_g00001.1, Sme2.5_30111.1_g00001.1, Sme2.5_30248.1_g00001.1, Sme2.5_30257.1_g00001.1, Sme2.5_30280.1_g00001.1, Sme2.5_30341.1_g00001.1, Sme2.5_30403.1_g00001.1, Sme2.5_30528.1_g00001.1, Sme2.5_30625.1_g00001.1, Sme2.5_30726.1_g00001.1, Sme2.5_30905.1_g00001.1, Sme2.5_30953.1_g00001.1, Sme2.5_32012.1_g00001.1, Sme2.5_32954.1_g00001.1, Sme2.5_33147.1_g00001.1

Regulon: Sme2.5_09500.1_g00003.1 targets
